L-isoleucine biosynthesis in Metallosphaera tengchongensis

Class: Amino-acid biosynthesis. Proteins placed by automatic annotation (unreviewed entries).

Sub-pathway: L-isoleucine from 2-oxobutanoate
Step 1 of 4: acetolactate synthase (EC 2.2.1.6). Genes: GWK48_03145 (A0A6N0NS30)
  2 pyruvate + H(+) = (2S)-2-acetolactate + CO2 [RHEA:25249]
Step 2 of 4: ketol-acid reductoisomerase (NADP(+)) (EC 1.1.1.86); ketol-acid reductoisomerase [NAD(P)(+)] (EC 1.1.1.383); ketol-acid reductoisomerase (NAD(+)) (EC 1.1.1.382). Genes: ilvC (GWK48_03135, A0A6N0NWK0)
  (2R)-2,3-dihydroxy-3-methylbutanoate + NADP(+) = (2S)-2-acetolactate + NADPH + H(+) [RHEA:22068]
  (2R,3R)-2,3-dihydroxy-3-methylpentanoate + NADP(+) = (S)-2-ethyl-2-hydroxy-3-oxobutanoate + NADPH + H(+) [RHEA:13493]
  (2R)-2,3-dihydroxy-3-methylbutanoate + NAD(+) = (2S)-2-acetolactate + NADH + H(+) [RHEA:30627]
Step 3 of 4: dihydroxy-acid dehydratase (EC 4.2.1.9). Genes: ilvD (GWK48_08315, A0A6N0NVX7)
  (2R,3R)-2,3-dihydroxy-3-methylpentanoate = (S)-3-methyl-2-oxopentanoate + H2O [RHEA:27694]
  (2R)-2,3-dihydroxy-3-methylbutanoate = 3-methyl-2-oxobutanoate + H2O [RHEA:24809]

Not placed at a step:
Other members. Genes: GWK48_04150 (A0A6N0NVH4)
